# Phosphotransferase system (PTS) - Pseudomonas donghuensis
KEGG pathway pdw02060
Organism: Pseudomonas donghuensis (Prokaryotes > Bacteria > other Gammaproteobacteria > Pseudomonas)
Projected from a reference pathway through KEGG orthologs, so not all of it need apply to this organism.
Class: Environmental Information Processing > Membrane transport

[Interactions and regulation (reference wiring, genes placed by orthology)]
- ptsP activates BV82_4755 [fruA] by phosphorylation.
- pfkB is linked to beta-D-Fructose 1,6-bisphosphate (relation type not given).
- N-Acetyl-D-glucosamine is linked to BV82_0420 [nagE] (relation type not given).
- BV82_0420 [nagE] is linked to N-Acetyl-D-glucosamine 6-phosphate (relation type not given).
- ptsP activates BV82_0328 [ptsO] by phosphorylation.
- BV82_0328 [ptsO] activates ptsN by phosphorylation.
- Nitrogen is linked to ptsN (relation type not given).

[Genes]
- BV82_0420: PTS transporter subunit EIIC [K02804; EC 2.7.1.193]
- ptsP (BV82_0421): phosphoenolpyruvate--protein phosphotransferase [K23993; EC 2.7.3.9, 2.7.1.202]
- ptsP (BV82_4757): phosphoenolpyruvate--protein phosphotransferase [K23993; EC 2.7.3.9, 2.7.1.202]
- BV82_4755: PTS fructose-like transporter subunit IIB [K02770; EC 2.7.1.202]
- pfkB (BV82_4756): 1-phosphofructokinase [K00882; EC 2.7.1.56]
- ptsP (BV82_2491): phosphoenolpyruvate--protein phosphotransferase [K08484; EC 2.7.3.9]
- BV82_0328: HPr family phosphocarrier protein [K08485]
- ptsN (BV82_0330): PTS IIA-like nitrogen regulatory protein PtsN [K02806; EC 2.7.1.-]
